A KEGG organism pathway
Organism: Anopheles merus (Eukaryotes > Animals > Insects > Diptera)
Projected from a reference pathway through KEGG orthologs, so not all of it need apply to this organism.
Only part of this genome's gene assignments is listed here.

Interactions and regulation (reference wiring, genes placed by orthology):
* Key: -> activation, -| inhibition, => induced expression, =| repressed expression, --- binding, -+- dissociation, ..> indirect effect, -/- lost interaction, ... state change.
* Actbeta -> tkv/sax
* tkv/sax -> Mad (phosphorylation)
* tkv/sax --- wit; fra
* Fe3+ --- 121598779 [TF]
* Mad -> Med
* the complex of Med + Mad => emc
* rl -| Mad; Smox
* Smox -> Med
* MAN1 -| Mad; Smox
* babo -> Smox (phosphorylation)
* Smurf -| babo
* Sara -+- Smox
* the complex of Med + Smox -> the complex of 121603370 [TFDP1] + 121592011 [RBL1]
* the complex of 121596001 [SKP1] + Cul1 + 121594544 [RBX1] -| Smox
* Snoo --- the complex of Smr + HDAC1 + Sin3A
* the complex of Snoo + Smr + HDAC1 + Sin3A -| Med
* 121594863 [TGIF1] -| Smox
* Actbeta -> put
* sax -> Smox (phosphorylation)
* Rho1/121602141 [RHOA]/121602887 [RHOA] -> 121587786 [ROCK1]
* mts/Pp2A-29B -> S6k (dephosphorylation)

Genes:
* 121596001: S-phase kinase-associated protein 1-like [K03094]
* Cul1 (121596303): cullin 1 [K03347]
* Pp2A-29B (121598105): serine/threonine-protein phosphatase PP2A 65 kDa regulatory subunit isoform X1 [K03456]
* 121594544: RING-box protein 1A [K03868; EC 2.3.2.32]
* rl (121597756): mitogen-activated protein kinase 1 [K04371; EC 2.7.11.24]
* mts (121595315): serine/threonine-protein phosphatase PP2A [K04382; EC 3.1.3.16]
* 121595871: histone lysine acetyltransferase CREBBP-like isoform X1 [K04498; EC 2.3.1.48]
* Med (121588760): mothers against decapentaplegic homolog 4 [K04501]
* Rho1 (121594850): ras-like GTP-binding protein Rho1 isoform X1 [K04513]
* 121602141: ras-like GTP-binding protein Rho1 isoform X1 [K04513]
* 121602887: ras-like GTP-binding protein Rho1 isoform X1 [K04513]
* 121587786: rho-associated protein kinase 1 [K04514; EC 2.7.11.39]
* Smr (121591424): uncharacterized protein LOC121591424 [K04650]
* sog (121603389): chordin [K04657]
* wit (121591795): bone morphogenetic protein receptor type-2 [K04671; EC 2.7.11.30]
* babo (121597456): TGF-beta receptor type-1 [K04674; EC 2.7.11.30]
* sax (121593901): activin receptor type-1 [K04675; EC 2.7.11.30]
* Mad (121595493): mothers against decapentaplegic homolog 1 [K04676]
* Smurf (121598377): E3 ubiquitin ligase SMURF1/2 [K04678; EC 2.3.2.26]
* Sara (121588517): MAD, mothers against decapentaplegic interacting protein [K04679]
* 121592011: retinoblastoma family protein-like isoform X1 [K04681]
* 121603370: transcription factor Dp-like [K04683]
* S6k (121591930): ribosomal protein S6 kinase beta [K04688; EC 2.7.11.1]
* HDAC1 (121594644): histone deacetylase HDAC1 [K06067; EC 3.5.1.98]
* fra (121591582): neogenin [K06766]
* Sin3A (121596570): uncharacterized protein LOC121596570 isoform X1 [K11644]
* tkv (121597998): bone morphogenetic protein receptor type-1B [K13578; EC 2.7.11.30]
* put (121592492): activin receptor type-2B [K13596; EC 2.7.11.30]
* 121598779: transferrin [K14736]
* emc (121593045): protein extra-macrochaetae [K17696]
* 121594863: uncharacterized protein LOC121594863 isoform X1 [K19383]
* MAN1 (121593642): inner nuclear membrane protein Man1 [K19410]
* 121598427: neuroblastoma suppressor of tumorigenicity 1 [K19558]
* Actbeta (121594528): inhibin beta B chain [K22687]
* 121596600: gremlin [K23318]
* loh (121595698): thrombospondin type-1 domain-containing protein 4 [K23377]
* Smox (121595577): mothers against decapentaplegic homolog 3 [K23605]
* Snoo (121597667): Ski oncogene [K26503]

This pathway is TGF-beta signaling pathway - Anopheles merus.
KEGG pathway amer04350
Class: Environmental Information Processing > Signal transduction
